Organism: Pseudorhodoplanes sinuspersici. Proteins placed by automatic annotation (unreviewed entries).

Member: anhydro-N-acetylmuramic acid kinase (EC 2.7.1.170). Genes: anmK (CAK95_24995, A0A1W6ZX86)
  1,6-anhydro-N-acetyl-beta-muramate + ATP + H2O = N-acetyl-D-muramate 6-phosphate + ADP + H(+) [RHEA:24952]
Member: N-acetylmuramic acid 6-phosphate etherase (EC 4.2.1.126). Genes: murQ (CAK95_00750, A0A1W6ZZD2)
  N-acetyl-D-muramate 6-phosphate + H2O = N-acetyl-D-glucosamine 6-phosphate + (R)-lactate [RHEA:26410]

Pathway: 1,6-anhydro-N-acetylmuramate degradation (amino-sugar metabolism) in Pseudorhodoplanes sinuspersici.
